Dimethylallyl diphosphate biosynthesis in Poseidonocella pacifica

Class: Isoprenoid biosynthesis. Proteins placed by automatic annotation (unreviewed entries).

Sub-pathway: dimethylallyl diphosphate from (2E)-4-hydroxy-3-methylbutenyl diphosphate
Step 1 of 1: 4-hydroxy-3-methylbut-2-enyl diphosphate reductase (EC 1.17.7.4). Genes: ispH (SAMN05421688_2766, A0A1I0Y3W2)
  dimethylallyl diphosphate + 2 oxidized [2Fe-2S]-[ferredoxin] + H2O = (2E)-4-hydroxy-3-methylbut-2-enyl diphosphate + 2 reduced [2Fe-2S]-[ferredoxin] + 2 H(+) [RHEA:24825]
  isopentenyl diphosphate + 2 oxidized [2Fe-2S]-[ferredoxin] + H2O = (2E)-4-hydroxy-3-methylbut-2-enyl diphosphate + 2 reduced [2Fe-2S]-[ferredoxin] + 2 H(+) [RHEA:24488]

Sub-pathway: dimethylallyl diphosphate from isopentenyl diphosphate
Step 1 of 1: isopentenyl-diphosphate Delta-isomerase (EC 5.3.3.2). Genes: idi (SAMN05421688_2541, A0A1I0XUW5)
  isopentenyl diphosphate = dimethylallyl diphosphate [RHEA:23284]
